Organism: Nonomuraea deserti. Proteins placed by automatic annotation (unreviewed entries).

Member: coproporphyrinogen III oxidase (coproporphyrin-forming) (EC 1.3.3.15). Genes: hemG (E1292_24310, A0A4R4VBJ3)
  coproporphyrinogen III + 3 O2 = coproporphyrin III + 3 H2O2 [RHEA:43436]
Member: coproporphyrin ferrochelatase (EC 4.99.1.9). Genes: cpfC (E1292_29800, A0A4R4V5H5)
  Fe-coproporphyrin III + 2 H(+) = coproporphyrin III + Fe(2+) [RHEA:49572]

Pathway: protoheme biosynthesis (porphyrin-containing compound metabolism) in Nonomuraea deserti.
